One subsystem of phaeogem Laminaria digitata MALE, a genome-scale metabolic model of Laminaria digitata: 20 reactions and 28 genes.

1. RXN-20332
   malonyl-CoA + cerotoyl-CoA + H+ -> 3-oxooctacosanoyl-CoA + CO2 + CoA  (cytosol)
   Genes: (L_digitata_M_contig2468_1_1) or (L_digitata_M_contig8405_2_1) or (L_digitata_M_contig44386_1_1) or (L_digitata_M_contig1799_1_1) or (L_digitata_M_contig32689_1_1 and L_digitata_M_contig67072_2_1 and L_digitata_M_contig67072_1_1 and L_digitata_M_contig34641_1_1 and L_digitata_M_contig100659_2_1 and L_digitata_M_contig44386_1_1) or (L_digitata_M_contig1278_2_1) or (L_digitata_M_contig149279_1_1 and L_digitata_M_contig32887_3_1 and L_digitata_M_contig47096_1_1 and L_digitata_M_contig24280_1_1) or (L_digitata_M_contig100659_2_1 and L_digitata_M_contig34641_1_1 and L_digitata_M_contig44386_1_1) or (L_digitata_M_contig32887_3_1 and L_digitata_M_contig47096_1_1) or (L_digitata_M_contig24280_1_1) or (L_digitata_M_contig149279_1_1 and L_digitata_M_contig32887_3_1 and L_digitata_M_contig47096_1_1) or (L_digitata_M_contig67072_1_1 and L_digitata_M_contig67072_2_1 and L_digitata_M_contig32689_1_1) or (L_digitata_M_contig4669_1_2) or (L_digitata_M_contig2468_1_1 and L_digitata_M_contig1799_1_1) or (L_digitata_M_contig149279_1_1) or (L_digitata_M_contig100659_2_1) or (L_digitata_M_contig67072_1_1) or (L_digitata_M_contig32689_1_1) or (L_digitata_M_contig34641_1_1) or (L_digitata_M_contig70185_1_1) or (L_digitata_M_contig67072_2_1)

2. RXN-20333
   3-oxooctacosanoyl-CoA + NADPH + H+ -> (3R)-3-hydroxyoctacosanoyl-CoA + NADP+  (cytosol)
   Genes: (L_digitata_M_contig137044_1_1 and L_digitata_M_contig102354_1_1) or (L_digitata_M_contig2715_2_2) or (L_digitata_M_contig31575_1_1 and L_digitata_M_contig9129_1_1) or (L_digitata_M_contig133_10_2) or (L_digitata_M_contig31575_1_1) or (L_digitata_M_contig9129_1_1) or (L_digitata_M_contig52129_1_1)

3. RXN-20334
   (3R)-3-hydroxyoctacosanoyl-CoA -> trans-octacos-2-enoyl-CoA + H2O  (cytosol)
   Genes: (L_digitata_M_contig11946_1_1) or (L_digitata_M_contig61052_2_1) or (L_digitata_M_contig71218_1_1)

4. RXN-20335
   trans-octacos-2-enoyl-CoA + NADPH + H+ -> octacosanoyl-CoA + NADP+  (cytosol)
   Genes: (L_digitata_M_contig60999_1_1) or (L_digitata_M_contig4433_1_1)

5. RXN-20336
   malonyl-CoA + octacosanoyl-CoA + H+ -> 3-oxotriacontanoyl-CoA + CO2 + CoA  (cytosol)
   Genes: (L_digitata_M_contig100659_2_1 and L_digitata_M_contig34641_1_1 and L_digitata_M_contig44386_1_1) or (L_digitata_M_contig1799_1_1) or (L_digitata_M_contig149279_1_1 and L_digitata_M_contig32887_3_1 and L_digitata_M_contig47096_1_1 and L_digitata_M_contig24280_1_1) or (L_digitata_M_contig8405_2_1) or (L_digitata_M_contig149279_1_1 and L_digitata_M_contig32887_3_1 and L_digitata_M_contig47096_1_1) or (L_digitata_M_contig34641_1_1) or (L_digitata_M_contig1278_2_1) or (L_digitata_M_contig24280_1_1) or (L_digitata_M_contig67072_2_1) or (L_digitata_M_contig2468_1_1) or (L_digitata_M_contig149279_1_1) or (L_digitata_M_contig100659_2_1) or (L_digitata_M_contig44386_1_1) or (L_digitata_M_contig32689_1_1 and L_digitata_M_contig67072_2_1 and L_digitata_M_contig67072_1_1 and L_digitata_M_contig34641_1_1 and L_digitata_M_contig100659_2_1 and L_digitata_M_contig44386_1_1) or (L_digitata_M_contig32887_3_1 and L_digitata_M_contig47096_1_1) or (L_digitata_M_contig67072_1_1 and L_digitata_M_contig67072_2_1 and L_digitata_M_contig32689_1_1) or (L_digitata_M_contig4669_1_2) or (L_digitata_M_contig2468_1_1 and L_digitata_M_contig1799_1_1) or (L_digitata_M_contig67072_1_1) or (L_digitata_M_contig32689_1_1) or (L_digitata_M_contig70185_1_1)

6. RXN-20337
   3-oxotriacontanoyl-CoA + NADPH + H+ -> (3R)-3-hydroxytriacontanoyl-CoA + NADP+  (cytosol)
   Genes: (L_digitata_M_contig31575_1_1 and L_digitata_M_contig9129_1_1) or (L_digitata_M_contig31575_1_1) or (L_digitata_M_contig9129_1_1) or (L_digitata_M_contig137044_1_1 and L_digitata_M_contig102354_1_1) or (L_digitata_M_contig2715_2_2) or (L_digitata_M_contig133_10_2) or (L_digitata_M_contig52129_1_1)

7. RXN-20338
   (3R)-3-hydroxytriacontanoyl-CoA -> trans-triaconta-2-enoyl-CoA + H2O  (cytosol)
   Genes: (L_digitata_M_contig11946_1_1) or (L_digitata_M_contig61052_2_1) or (L_digitata_M_contig71218_1_1)

8. RXN-20339
   trans-triaconta-2-enoyl-CoA + NADPH + H+ -> triacontanoyl-CoA + NADP+  (cytosol)
   Genes: (L_digitata_M_contig60999_1_1) or (L_digitata_M_contig4433_1_1)

9. RXN-20340
   triacontanoyl-CoA + H+ + malonyl-CoA -> 3-oxodotriacontanoyl-CoA + CoA + CO2  (cytosol)
   Genes: (L_digitata_M_contig1278_2_1) or (L_digitata_M_contig100659_2_1 and L_digitata_M_contig34641_1_1 and L_digitata_M_contig44386_1_1) or (L_digitata_M_contig24280_1_1) or (L_digitata_M_contig1799_1_1) or (L_digitata_M_contig8405_2_1) or (L_digitata_M_contig149279_1_1 and L_digitata_M_contig32887_3_1 and L_digitata_M_contig47096_1_1 and L_digitata_M_contig24280_1_1) or (L_digitata_M_contig67072_2_1) or (L_digitata_M_contig2468_1_1) or (L_digitata_M_contig34641_1_1) or (L_digitata_M_contig149279_1_1) or (L_digitata_M_contig100659_2_1) or (L_digitata_M_contig149279_1_1 and L_digitata_M_contig32887_3_1 and L_digitata_M_contig47096_1_1) or (L_digitata_M_contig44386_1_1) or (L_digitata_M_contig32689_1_1 and L_digitata_M_contig67072_2_1 and L_digitata_M_contig67072_1_1 and L_digitata_M_contig34641_1_1 and L_digitata_M_contig100659_2_1 and L_digitata_M_contig44386_1_1) or (L_digitata_M_contig32887_3_1 and L_digitata_M_contig47096_1_1) or (L_digitata_M_contig67072_1_1 and L_digitata_M_contig67072_2_1 and L_digitata_M_contig32689_1_1) or (L_digitata_M_contig4669_1_2) or (L_digitata_M_contig2468_1_1 and L_digitata_M_contig1799_1_1) or (L_digitata_M_contig67072_1_1) or (L_digitata_M_contig32689_1_1) or (L_digitata_M_contig70185_1_1)

10. RXN-20341
   3-oxodotriacontanoyl-CoA + NADPH + H+ -> (3R)-3-hydroxydotriacontanoyl-CoA + NADP+  (cytosol)
   Genes: (L_digitata_M_contig137044_1_1 and L_digitata_M_contig102354_1_1) or (L_digitata_M_contig2715_2_2) or (L_digitata_M_contig31575_1_1 and L_digitata_M_contig9129_1_1) or (L_digitata_M_contig133_10_2) or (L_digitata_M_contig31575_1_1) or (L_digitata_M_contig9129_1_1) or (L_digitata_M_contig52129_1_1)

11. RXN-20342
   (3R)-3-hydroxydotriacontanoyl-CoA -> trans-dotriaconta-2-enoyl-CoA + H2O  (cytosol)
   Genes: (L_digitata_M_contig11946_1_1) or (L_digitata_M_contig61052_2_1) or (L_digitata_M_contig71218_1_1)

12. RXN-20343
   trans-dotriaconta-2-enoyl-CoA + NADPH + H+ -> dotriacontanoyl-CoA + NADP+  (cytosol)
   Genes: (L_digitata_M_contig4433_1_1) or (L_digitata_M_contig60999_1_1)

13. RXN-20344
   malonyl-CoA + dotriacontanoyl-CoA + H+ -> 3-oxotetratriacontanoyl-CoA + CO2 + CoA  (cytosol)
   Genes: (L_digitata_M_contig1799_1_1) or (L_digitata_M_contig32689_1_1 and L_digitata_M_contig67072_2_1 and L_digitata_M_contig67072_1_1 and L_digitata_M_contig34641_1_1 and L_digitata_M_contig100659_2_1 and L_digitata_M_contig44386_1_1) or (L_digitata_M_contig8405_2_1) or (L_digitata_M_contig32887_3_1 and L_digitata_M_contig47096_1_1) or (L_digitata_M_contig24280_1_1) or (L_digitata_M_contig149279_1_1 and L_digitata_M_contig32887_3_1 and L_digitata_M_contig47096_1_1) or (L_digitata_M_contig67072_1_1 and L_digitata_M_contig67072_2_1 and L_digitata_M_contig32689_1_1) or (L_digitata_M_contig44386_1_1) or (L_digitata_M_contig4669_1_2) or (L_digitata_M_contig149279_1_1 and L_digitata_M_contig32887_3_1 and L_digitata_M_contig47096_1_1 and L_digitata_M_contig24280_1_1) or (L_digitata_M_contig100659_2_1 and L_digitata_M_contig34641_1_1 and L_digitata_M_contig44386_1_1) or (L_digitata_M_contig2468_1_1 and L_digitata_M_contig1799_1_1) or (L_digitata_M_contig2468_1_1) or (L_digitata_M_contig149279_1_1) or (L_digitata_M_contig100659_2_1) or (L_digitata_M_contig67072_1_1) or (L_digitata_M_contig32689_1_1) or (L_digitata_M_contig34641_1_1) or (L_digitata_M_contig70185_1_1) or (L_digitata_M_contig1278_2_1) or (L_digitata_M_contig67072_2_1)

14. RXN-20345
   3-oxotetratriacontanoyl-CoA + NADPH + H+ -> NADP+ + (3R)-3-hydroxytetratriacontanoyl-CoA  (cytosol)
   Genes: (L_digitata_M_contig133_10_2) or (L_digitata_M_contig31575_1_1) or (L_digitata_M_contig31575_1_1 and L_digitata_M_contig9129_1_1) or (L_digitata_M_contig9129_1_1) or (L_digitata_M_contig137044_1_1 and L_digitata_M_contig102354_1_1) or (L_digitata_M_contig2715_2_2) or (L_digitata_M_contig52129_1_1)

15. RXN-20346
   (3R)-3-hydroxytetratriacontanoyl-CoA -> trans-tetratriaconta-2-enoyl-CoA + H2O  (cytosol)
   Genes: (L_digitata_M_contig11946_1_1) or (L_digitata_M_contig61052_2_1) or (L_digitata_M_contig71218_1_1)

16. RXN-20347
   trans-tetratriaconta-2-enoyl-CoA + NADPH + H+ -> tetratriacontanoyl-CoA + NADP+  (cytosol)
   Genes: (L_digitata_M_contig60999_1_1) or (L_digitata_M_contig4433_1_1)

17. RXN-20348
   malonyl-CoA + tetratriacontanoyl-CoA + H+ -> 3-oxohexatriacontanoyl-CoA + CO2 + CoA  (cytosol)
   Genes: (L_digitata_M_contig2468_1_1) or (L_digitata_M_contig8405_2_1) or (L_digitata_M_contig44386_1_1) or (L_digitata_M_contig1799_1_1) or (L_digitata_M_contig1278_2_1) or (L_digitata_M_contig149279_1_1 and L_digitata_M_contig32887_3_1 and L_digitata_M_contig47096_1_1 and L_digitata_M_contig24280_1_1) or (L_digitata_M_contig100659_2_1 and L_digitata_M_contig34641_1_1 and L_digitata_M_contig44386_1_1) or (L_digitata_M_contig32689_1_1 and L_digitata_M_contig67072_2_1 and L_digitata_M_contig67072_1_1 and L_digitata_M_contig34641_1_1 and L_digitata_M_contig100659_2_1 and L_digitata_M_contig44386_1_1) or (L_digitata_M_contig149279_1_1 and L_digitata_M_contig32887_3_1 and L_digitata_M_contig47096_1_1) or (L_digitata_M_contig32887_3_1 and L_digitata_M_contig47096_1_1) or (L_digitata_M_contig24280_1_1) or (L_digitata_M_contig67072_1_1 and L_digitata_M_contig67072_2_1 and L_digitata_M_contig32689_1_1) or (L_digitata_M_contig4669_1_2) or (L_digitata_M_contig2468_1_1 and L_digitata_M_contig1799_1_1) or (L_digitata_M_contig149279_1_1) or (L_digitata_M_contig100659_2_1) or (L_digitata_M_contig67072_1_1) or (L_digitata_M_contig32689_1_1) or (L_digitata_M_contig34641_1_1) or (L_digitata_M_contig70185_1_1) or (L_digitata_M_contig67072_2_1)

18. RXN-20349
   3-oxohexatriacontanoyl-CoA + NADPH + H+ -> NADP+ + (3R)-3-hydroxyhexatriacontanoyl-CoA  (cytosol)
   Genes: (L_digitata_M_contig133_10_2) or (L_digitata_M_contig31575_1_1) or (L_digitata_M_contig31575_1_1 and L_digitata_M_contig9129_1_1) or (L_digitata_M_contig9129_1_1) or (L_digitata_M_contig137044_1_1 and L_digitata_M_contig102354_1_1) or (L_digitata_M_contig2715_2_2) or (L_digitata_M_contig52129_1_1)

19. RXN-20350
   (3R)-3-hydroxyhexatriacontanoyl-CoA -> trans-hexatriaconta-2-enoyl-CoA + H2O  (cytosol)
   Genes: (L_digitata_M_contig11946_1_1) or (L_digitata_M_contig61052_2_1) or (L_digitata_M_contig71218_1_1)

20. RXN-20351
   trans-hexatriaconta-2-enoyl-CoA + NADPH + H+ -> hexatriacontanoyl-CoA + NADP+  (cytosol)
   Genes: (L_digitata_M_contig60999_1_1) or (L_digitata_M_contig4433_1_1)

Subsystem: ultra-long-chain fatty acid biosynthesis